Organism: Spirodela polyrhiza
Source: MapMan bin assignment (MapMan store resource 545)

Genes assigned to this bin (1):
- spipo15g0029900

MapMan bin: Coenzyme metabolism > iron-sulfur cluster assembly machinery > cytosolic CIA system > assembly phase > electron donor complex > component TAH18
Identifier: 7.11.3.1.1.2
Parent bin: Coenzyme metabolism > iron-sulfur cluster assembly machinery > cytosolic CIA system > assembly phase > electron donor complex
